# Cytoskeleton organisation > microfilament network > actin polymerisation > actin-depolymerizing factor (ADF)

Organism: Zea mays
Source: MapMan bin assignment (MapMan store resource 537)

Genes assigned to this bin (14):
- LOC100280108 (actin-depolymerizing factor 5)
- LOC100282518 (actin-depolymerizing factor)
- Zm00001d034326
- LOC100282060 (actin-depolymerizing factor)
- LOC542445 (actin depolymerizing factor)
- LOC100285480 (actin-depolymerizing factor)
- LOC100280568 (actin-depolymerizing factor 3)
- LOC100381350 (actin-depolymerizing factor 5)
- LOC100281968 (actin-depolymerizing factor 6)
- LOC103644252 (actin-depolymerizing factor 3)
- Zm00001d034024
- LOC100285352 (uncharacterized LOC100285352)
- Zm00001d035625
- LOC100192897 (Actin-depolymerizing factor 4)

Identifier: 20.2.2.8
Parent bin: Cytoskeleton organisation > microfilament network > actin polymerisation
